Organism: Microvirga thermotolerans. Proteins placed by automatic annotation (unreviewed entries).

Sub-pathway: 3-deoxy-D-manno-octulosonate from D-ribulose 5-phosphate
Step 2 of 3: 3-deoxy-8-phosphooctulonate synthase (EC 2.5.1.55). Genes: kdsA (GDR74_09455, A0A5P9JYU7)
  D-arabinose 5-phosphate + phosphoenolpyruvate + H2O = 3-deoxy-alpha-D-manno-2-octulosonate-8-phosphate + phosphate [RHEA:14053]

Pathway: 3-deoxy-D-manno-octulosonate biosynthesis (carbohydrate biosynthesis) in Microvirga thermotolerans.
